A KEGG organism pathway
Organism: Paenibacillus roseipurpureus (Prokaryotes > Bacteria > Bacilli > Paenibacillus)
Derived from the reference map by orthology, which does not show that the pathway is active here.

Reaction sequence 1:
1) GDP-mannose => GDP-4-dehydro-6-deoxy-D-mannose. GDP-mannose <=> GDP-4-dehydro-6-deoxy-D-mannose + H2O (R00888, EC 4.2.1.47). Catalysed by GDPmannose 4,6-dehydratase: gmd (MJB10_20750).
2) GDP-4-dehydro-6-deoxy-D-mannose => GDP-L-fucose. GDP-L-fucose + NADP+ <=> GDP-4-dehydro-6-deoxy-D-mannose + NADPH + H+ (R05692, EC 1.1.1.271). Catalysed by GDP-L-fucose synthase: MJB10_20755.

Reaction sequence 2 (genes listed for only part of it):
1) D-Fructose 6-phosphate <=> D-Mannose 6-phosphate. D-Mannose 6-phosphate <=> D-Fructose 6-phosphate (R00772, EC 5.3.1.8). Catalysed by mannose-6-phosphate isomerase: MJB10_21880; mannose-1-phosphate guanylyltransferase / mannose-6-phosphate isomerase: MJB10_20705.
2) D-Mannose 6-phosphate <=> D-Mannose 1-phosphate. Reaction R01818. No gene is listed for this step.
3) D-Mannose 1-phosphate => GDP-mannose. GTP + D-Mannose 1-phosphate <=> Diphosphate + GDP-mannose (R00885, EC 2.7.7.13). Catalysed by mannose-1-phosphate guanylyltransferase / mannose-6-phosphate isomerase: MJB10_20705.

Further reactions:
- D-Fructose => D-Fructose 6-phosphate. ATP + D-Fructose <=> ADP + D-Fructose 6-phosphate (R00760, EC 2.7.1.4). Catalysed by fructokinase: MJB10_03480.
- D-Fructose 6-phosphate => D-Fructose 1,6-bisphosphate. ATP + D-Fructose 6-phosphate <=> ADP + D-Fructose 1,6-bisphosphate (R00756, EC 2.7.1.11). Catalysed by 6-phosphofructokinase 1: pfkA (MJB10_19085).
- D-Fructose 1,6-bisphosphate => D-Fructose 6-phosphate. D-Fructose 1,6-bisphosphate + H2O <=> D-Fructose 6-phosphate + Orthophosphate (R00762, EC 3.1.3.11). Catalysed by fructose-1,6-bisphosphatase II: glpX (MJB10_16060).
- D-Fructose 1,6-bisphosphate <=> D-Glyceraldehyde 3-phosphate. D-Fructose 1,6-bisphosphate <=> Glycerone phosphate + D-Glyceraldehyde 3-phosphate (R01068, EC 4.1.2.13). Catalysed by fructose-bisphosphate aldolase, class II: MJB10_03650, fba (MJB10_18680), fba (MJB10_25235).
- D-Glyceraldehyde 3-phosphate <=> Glycerone phosphate (R01015, EC 5.3.1.1). Catalysed by triosephosphate isomerase (TIM): tpiA (MJB10_01405).
- D-Fructose 1-phosphate <=> Glycerone phosphate + D-Glyceraldehyde (R02568, EC 4.1.2.13). Catalysed by fructose-bisphosphate aldolase, class II: MJB10_03650, fba.
- L-Rhamnose <=> L-Rhamnulose (R02437, EC 5.3.1.14). Catalysed by L-rhamnose isomerase / sugar isomerase: rhaI (MJB10_19590).
- L-Rhamnulose => L-Rhamnulose 1-phosphate. ATP + L-Rhamnulose <=> ADP + L-Rhamnulose 1-phosphate (R03014, EC 2.7.1.5). Catalysed by rhamnulokinase: rhaB (MJB10_19585).
- alpha-D-Glucose <=> D-Fructose (R00878, EC 5.3.1.5). Catalysed by xylose isomerase: xylA (MJB10_01820).
- D-Sorbitol => alpha-D-Glucose. D-Sorbitol + Oxygen <=> alpha-D-Glucose + Hydrogen peroxide (R11620, EC 1.1.3.41). Catalysed by alditol oxidase: MJB10_25770.
- L-Fucose <=> L-Fuculose (R03163, EC 5.3.1.25, 5.3.1.3). Catalysed by L-fucose/D-arabinose isomerase: MJB10_03655.
- L-Fuculose 1-phosphate => (S)-Lactaldehyde + Glycerone phosphate. L-Fuculose 1-phosphate <=> Glycerone phosphate + (S)-Lactaldehyde (R02262, EC 4.1.2.17). Catalysed by L-fuculose-phosphate aldolase: MJB10_06635.
- D-Allose 6-phosphate <=> D-Allulose 6-phosphate (R09030, EC 5.3.1.6). Catalysed by ribose 5-phosphate isomerase B: rpiB (MJB10_00200).
- L-Fucose => L-Fucono-1,5-lactone. L-Fucose + NAD+ <=> L-Fucono-1,5-lactone + NADH + H+ (R08926, EC 1.1.1.122). Catalysed by D-threo-aldose 1-dehydrogenase: MJB10_16705, MJB10_16840, MJB10_20510.
- L-Fucono-1,5-lactone => L-Fuconate. L-Fucono-1,5-lactone + H2O <=> L-Fuconate (R10689, EC 3.1.1.120). Catalysed by L-fucono-1,5-lactonase: MJB10_05010, MJB10_17275, MJB10_17755, MJB10_20485.

The pathway described above: Fructose and mannose metabolism - Paenibacillus roseipurpureus
KEGG pathway proo00051
Class: Metabolism > Carbohydrate metabolism

Modules complete in this genome:
- GDP-L-Fuc biosynthesis, GDP-Man => GDP-L-Fuc (M01016)
